# Mycolic acid biosynthesis - Pantoea rwandensis
KEGG pathway kln00074
Organism: Pantoea rwandensis (Prokaryotes > Bacteria > Enterobacteria > Pantoea)
Derived from the reference map by orthology, which does not show that the pathway is active here.
Class: Metabolism > Lipid metabolism

[Reactions]
Malonyl-CoA + Acyl-carrier protein => Malonyl-[acyl-carrier protein]. Malonyl-CoA + Acyl-carrier protein <=> CoA + Malonyl-[acyl-carrier protein] (R01626, EC 2.3.1.39). Catalysed by [acyl-carrier-protein] S-malonyltransferase: LH22_14775.
Apo-[acyl-carrier protein] => Acyl-carrier protein. CoA + Apo-[acyl-carrier protein] <=> Adenosine 3',5'-bisphosphate + Acyl-carrier protein (R01625, EC 2.7.8.7). Catalysed by holo-[acyl-carrier protein] synthase: acpS (LH22_07730); enterobactin synthetase component D / holo-[acyl-carrier protein] synthase: LH22_09140.

[Other genes on the map]
/: holo-[acyl-carrier protein] synthase [EC:6.3.2.14 2.7.8.7]
LH22_14765: acyl carrier protein [K02078]
LH22_15080: acyl carrier protein [K02078]
LH22_15085: acyl carrier protein [K02078]
